A KEGG organism pathway
Organism: Mycovorax composti (Prokaryotes > Bacteria > Bacteroidota > Mycovorax)
The steps and any description are KEGG's general ones. This genome's genes are matched to them by orthology.
Only part of this genome's gene assignments is listed here.

[Reactions]
* 3-Oxoadipyl-CoA => Succinyl-CoA + Acetyl-CoA. Succinyl-CoA + Acetyl-CoA <=> CoA + 3-Oxoadipyl-CoA (R00829, EC 2.3.1.16). Catalysed by acetyl-CoA acyltransferase: fadA (PIECOFPK_00173).
* 3-Oxopimeloyl-CoA => Glutaryl-CoA. 3-Oxopimeloyl-CoA + CoA <=> Glutaryl-CoA + Acetyl-CoA (R05586, EC 2.3.1.16). Catalysed by acetyl-CoA acyltransferase: fadA.
* Glutaryl-CoA => Crotonoyl-CoA. Glutaryl-CoA + Electron-transferring flavoprotein <=> Crotonoyl-CoA + Reduced electron-transferring flavoprotein + CO2 (R02488, EC 1.3.8.6). Catalysed by glutaryl-CoA dehydrogenase: mmgC (PIECOFPK_02789).
* Acetoacetyl-CoA => Acetyl-CoA. 2 Acetyl-CoA <=> CoA + Acetoacetyl-CoA (R00238, EC 2.3.1.16, 2.3.1.9). Catalysed by acetyl-CoA C-acetyltransferase: thlA (PIECOFPK_02404); acetyl-CoA acyltransferase: fadA.

This pathway is Benzoate degradation - Mycovorax composti.
KEGG pathway cbam00362
Class: Metabolism > Xenobiotics biodegradation and metabolism
